Trehalose biosynthesis I

Organism: Zea mays ver5
Source: Plant Reactome R-ZMY-1119516; GO: trehalose biosynthetic process (GO:0005992)

Inferred computationally, by protein orthology, from the curated rice pathway; names of forms and residue numbers follow that pathway's proteins.

Part of: Carbohydrate metabolism

Steps in order:

Reaction 1: alpha,alpha-trehalose-phosphate synthase (UDP-forming)
Equation: G6P + UDP-Glc => UDP + αα-T6P + H+
Location: cytosol
Enzyme or catalyst: alpha,alpha-trehalose-phosphate synthase (UDP-forming), alpha,alpha-trehalose-phosphate synthase (UDP-forming) activity (EC 2.4.1.15)
Where:
  G6P = alpha-D-glucose 6-phosphate(2-)
  UDP-Glc = UDP-alpha-D-glucose(2-)
  αα-T6P = alpha,alpha-trehalose 6-phosphate
  alpha,alpha-trehalose-phosphate synthase (UDP-forming) = any of Zm00001eb009160, Zm00001eb312020, Homologues of trehalose-6-phosphate synthase (LOC_OS05G44210.1), Zm00001eb098910, Homologues of trehalose-6-phosphate synthase (LOC_OS02G54820.1)
  Homologues of trehalose-6-phosphate synthase (LOC_OS05G44210.1) = any of Zm00001eb293110, Zm00001eb353280
  Homologues of trehalose-6-phosphate synthase (LOC_OS02G54820.1) = any of Zm00001eb257510, Zm00001eb192680
Followed by: step 2

Reaction 2: Trehalose-phosphatase
Equation: αα-T6P + H2O => alpha,alpha'-trehalose + Pi
Location: cytosol
Enzyme or catalyst: Zm00001eb391600, trehalose-phosphatase activity (EC 3.1.3.12)

Genes (8): Zm00001eb009160, Zm00001eb098910, Zm00001eb192680, Zm00001eb257510, Zm00001eb293110, Zm00001eb312020, Zm00001eb353280, Zm00001eb391600